GDP-alpha-D-mannose biosynthesis in Ciona intestinalis

Class: Nucleotide-sugar biosynthesis. Proteins placed by automatic annotation (unreviewed entries).

Sub-pathway: alpha-D-mannose 1-phosphate from D-fructose 6-phosphate
Step 1 of 2: mannose-6-phosphate isomerase (EC 5.3.1.8). Genes: LOC100179626 (F7B5B2)
  D-mannose 6-phosphate = D-fructose 6-phosphate [RHEA:12356]
Step 2 of 2: phosphomannomutase (EC 5.4.2.8). Genes: ENSCING00000002181.3 (F6SS61)
  alpha-D-mannose 1-phosphate = D-mannose 6-phosphate [RHEA:11140]
